Organism: Candida albicans SC5314. Proteins placed by automatic annotation (unreviewed entries).

Sub-pathway: protein N(6)-(lipoyl)lysine from lipoate
Step 1 of 2: lipoate--protein ligase (EC 6.3.1.20). Genes: CAALFM_C602900CA (A0A1D8PQ09)
  L-lysyl-[lipoyl-carrier protein] + (R)-lipoate + ATP = N(6)-[(R)-lipoyl]-L-lysyl-[lipoyl-carrier protein] + AMP + diphosphate + H(+) [RHEA:49288]

Pathway: protein lipoylation via exogenous pathway (protein modification) in Candida albicans SC5314.
